One subsystem of EMBL GEMs Nakamurella panacisegetis P4 7 KCTC 19426 CECT 7604, a genome-scale metabolic model of Nakamurella panacisegetis P4 7 KCTC 19426 CECT 7604: 16 reactions and 19 genes.
The model file names no subsystems; reactions are grouped by the subsystem or pathway that their identifiers have in BiGG, VMH, KEGG or MetaCyc, so a group may be only a fragment of its pathway.

1. Allantoate amidinohydrolase  reversible, EC 3.5.3.4
   Allantoate + H2O <-> (-)-Ureidoglycolate + Urea  (cytosol)
   Genes: WP_090474261.1 or WP_090475040.1

2. Phosphoribosylpyrophosphate synthetase, EC 2.7.6.1
   ATP + Alpha-D-Ribose 5-phosphate <-> AMP + H+ + 5-Phospho-alpha-D-ribose 1-diphosphate  (cytosol)
   Genes: WP_090473989.1 or WP_090474485.1

3. ATP phosphoribosyltransferase, EC 2.4.2.17
   ATP + 5-Phospho-alpha-D-ribose 1-diphosphate -> Diphosphate + 1-(5-Phosphoribosyl)-ATP  (cytosol)
   Genes: WP_090478719.1

4. Phosphoribosyl-ATP pyrophosphatase, EC 3.6.1.31
   H2O + 1-(5-Phosphoribosyl)-ATP -> H+ + Diphosphate + 1-(5-Phosphoribosyl)-AMP  (cytosol)
   Genes: WP_090478716.1

5. Phosphoribosyl-AMP cyclohydrolase, EC 3.5.4.19
   H2O + 1-(5-Phosphoribosyl)-AMP -> 1-(5-Phosphoribosyl)-5-[(5-phosphoribosylamino)methylideneamino]imidazole-4-carboxamide  (cytosol)
   Genes: WP_090478607.1

6. 1-(5-phosphoribosyl)-5-[(5-phosphoribosylamino)methylideneamino)imidazole-4-carboxamide isomerase, EC 5.3.1.16
   1-(5-Phosphoribosyl)-5-[(5-phosphoribosylamino)methylideneamino]imidazole-4-carboxamide <-> 5-[(5-phospho-1-deoxyribulos-1-ylamino)methylideneamino]-1-(5-phosphoribosyl)imidazole-4-carboxamide  (cytosol)
   Genes: WP_090478601.1

7. Imidazole-glycerol-3-phosphate synthase, EC 4.1.3.-
   L-Glutamine + 5-[(5-phospho-1-deoxyribulos-1-ylamino)methylideneamino]-1-(5-phosphoribosyl)imidazole-4-carboxamide -> 5-Amino-1-(5-Phospho-D-ribosyl)imidazole-4-carboxamide + D-erythro-1-(Imidazol-4-yl)glycerol 3-phosphate + L-Glutamate + H+  (cytosol)
   Genes: WP_090478604.1

8. Imidazoleglycerol-phosphate dehydratase, EC 4.2.1.19
   D-erythro-1-(Imidazol-4-yl)glycerol 3-phosphate -> H2O + 3-(Imidazol-4-yl)-2-oxopropyl phosphate  (cytosol)
   Genes: WP_090477889.1

9. Histidinol-phosphate transaminase, EC 2.6.1.9
   L-Glutamate + 3-(Imidazol-4-yl)-2-oxopropyl phosphate -> 2-Oxoglutarate + L-Histidinol phosphate  (cytosol)
   Genes: WP_090477886.1 or WP_090481420.1

10. Histidinol-phosphatase, EC 3.1.3.15
   H2O + L-Histidinol phosphate -> L-Histidinol + Phosphate  (cytosol)
   Genes: WP_090474810.1

11. Histidinol dehydrogenase, EC 1.1.1.23
   H2O + L-Histidinol + 2 NAD+ -> 3 H+ + L-Histidine + 2 NADH  (cytosol)
   Genes: WP_090477883.1

12. Histidase r, EC 4.3.1.3
   L-Histidine -> Ammonium + Urocanate  (cytosol)
   Genes: WP_090474263.1 or WP_090482096.1

13. Urocanase, EC 4.2.1.49
   H2O + Urocanate -> 4-Imidazolone-5-propanoate  (cytosol)
   Genes: WP_090474262.1

14. Imidazolonepropionase, EC 3.5.2.7
   H2O + 4-Imidazolone-5-propanoate -> H+ + N-Formimidoyl-L-glutamate  (cytosol)
   Genes: WP_090474259.1

15. FORGLUIH, EC 3.5.3.13
   2 H+ + H2O + N-Formimidoyl-L-glutamate -> Ammonia + N-Formyl-L-glutamate  (cytosol)
   Genes: WP_090474260.1

16. N-Formyl-L-glutamate amidohydrolase, EC 3.5.1.68
   H2O + N-Formyl-L-glutamate -> Formate + L-Glutamate + 2 H+  (cytosol)

Subsystem: Histidine metabolism